Pathway: Oxidative phosphorylation - Capnocytophaga endodontalis
KEGG pathway capn00190
Organism: Capnocytophaga endodontalis (Prokaryotes > Bacteria > Bacteroidota > Capnocytophaga)
Genes are placed on KEGG's reference pathway by orthology. The organism may not use every step.
Only part of this genome's gene assignments is listed here.
Class: Metabolism > Energy metabolism

[Reactions]
* Succinate + Quinone => Fumarate + Hydroquinone. Quinone + Succinate <=> Hydroquinone + Fumarate (R02164, EC 1.3.5.1). Catalysed by succinate dehydrogenase flavoprotein subunit: sdhA (CBG49_06660); succinate dehydrogenase iron-sulfur subunit: CBG49_06655; succinate dehydrogenase cytochrome b subunit: CBG49_06665.

[Other genes on the map]
* CBG49_13660: cytochrome ubiquinol oxidase subunit I [K00425; EC 7.1.1.7]
* cydB (CBG49_13665): cytochrome d ubiquinol oxidase subunit II [K00426; EC 7.1.1.7]
* ppk1 (CBG49_08340): polyphosphate kinase 1 [K00937; EC 2.7.4.1]
* CBG49_07960: inorganic pyrophosphatase [K01507; EC 3.6.1.1]
* atpB (CBG49_12825): F-type H+-transporting ATPase subunit a [K02108]
* atpF (CBG49_12835): F-type H+-transporting ATPase subunit b [K02109]
* atpE (CBG49_12830): F-type H+-transporting ATPase subunit c [K02110]
* CBG49_12845: ATP synthase subunit alpha [K02111; EC 7.1.2.2, 7.2.2.1]
* CBG49_01850: ATP synthase subunit beta [K02112; EC 7.1.2.2, 7.2.2.1]
* atpH (CBG49_12840): F-type H+-transporting ATPase subunit delta [K02113]
* CBG49_01855: hypothetical protein [K02114]
* atpG (CBG49_12855): F-type H+-transporting ATPase subunit gamma [K02115]
* CBG49_07645: FAD-dependent oxidoreductase [K03885; EC 1.6.5.9]

[Modules complete in this genome]
* F-type ATPase, prokaryotes and chloroplasts (M00157)
